# Pyruvate metabolism - Cutibacterium acnes TypeIA2 P.acn31
KEGG pathway pax00620
Organism: Cutibacterium acnes TypeIA2 P.acn31 (Prokaryotes > Bacteria > Actinomycetota > Cutibacterium)
The steps and any description are KEGG's general ones. This genome's genes are matched to them by orthology.
Class: Metabolism > Carbohydrate metabolism

Pyruvate oxidation, pyruvate => acetyl-CoA (module M00307, complete in this genome):
1. Pyruvate + Thiamin diphosphate => 2-(alpha-Hydroxyethyl)thiamine diphosphate. Pyruvate + Thiamin diphosphate <=> 2-(alpha-Hydroxyethyl)thiamine diphosphate + CO2 (R00014, EC 1.2.4.1). Catalysed by pyruvate dehydrogenase E1 component: aceE (TIA2EST36_04890).
2. 2-(alpha-Hydroxyethyl)thiamine diphosphate + Enzyme N6-(lipoyl)lysine <=> [Dihydrolipoyllysine-residue acetyltransferase] S-acetyldihydrolipoyllysine + Thiamin diphosphate (R03270, EC 1.2.4.1). Catalysed by pyruvate dehydrogenase E1 component: aceE.
3. [Dihydrolipoyllysine-residue acetyltransferase] S-acetyldihydrolipoyllysine <=> Acetyl-CoA + Enzyme N6-(dihydrolipoyl)lysine. Acetyl-CoA + Enzyme N6-(dihydrolipoyl)lysine <=> CoA + [Dihydrolipoyllysine-residue acetyltransferase] S-acetyldihydrolipoyllysine (R02569, EC 2.3.1.12). Catalysed by pyruvate dehydrogenase E2 component (dihydrolipoyllysine-residue acetyltransferase): TIA2EST36_03470.
Alternative to steps 1-3: Pyruvate => Acetyl-CoA. Pyruvate + CoA + NAD+ <=> Acetyl-CoA + CO2 + NADH + H+ (R00209, EC 1.2.1.104). Catalysed by pyruvate dehydrogenase E1 component: aceE; dihydrolipoyl dehydrogenase: TIA2EST36_06080; pyruvate dehydrogenase E2 component (dihydrolipoyllysine-residue acetyltransferase): TIA2EST36_03470. Alternatively: 2 Reduced ferredoxin + Acetyl-CoA + CO2 + 2 H+ <=> 2 Oxidized ferredoxin + Pyruvate + CoA (R01196, EC 1.2.7.1, 1.2.7.11). Catalysed by 2-oxoglutarate/2-oxoacid ferredoxin oxidoreductase subunit alpha: TIA2EST36_09290; 2-oxoglutarate/2-oxoacid ferredoxin oxidoreductase subunit beta: TIA2EST36_09295; pyruvate-ferredoxin/flavodoxin oxidoreductase: TIA2EST36_00825. Alternatively: Pyruvate + CoA + Oxidized flavodoxin <=> Acetyl-CoA + CO2 + Reduced flavodoxin (R10866, EC 1.2.8.1). Catalysed by pyruvate-ferredoxin/flavodoxin oxidoreductase: TIA2EST36_00825.
4. Enzyme N6-(dihydrolipoyl)lysine <=> Enzyme N6-(lipoyl)lysine. Enzyme N6-(dihydrolipoyl)lysine + NAD+ <=> Enzyme N6-(lipoyl)lysine + NADH + H+ (R07618, EC 1.8.1.4). Catalysed by dihydrolipoyl dehydrogenase: TIA2EST36_06080.

Further reactions:
Pyruvate <=> Phosphoenolpyruvate. ATP + Pyruvate + Orthophosphate <=> AMP + Phosphoenolpyruvate + Diphosphate (R00206, EC 2.7.9.1). Catalysed by pyruvate, orthophosphate dikinase: TIA2EST36_10000.
Oxaloacetate <=> (S)-Malate. (S)-Malate + NAD+ <=> Oxaloacetate + NADH + H+ (R00342, EC 1.1.1.37). Catalysed by malate dehydrogenase: TIA2EST36_08530.
Phosphoenolpyruvate => Pyruvate. ATP + Pyruvate <=> ADP + Phosphoenolpyruvate (R00200, EC 2.7.1.40). Catalysed by pyruvate kinase: TIA2EST36_03855.
(S)-Malate <=> Pyruvate. (S)-Malate + NAD+ <=> Pyruvate + CO2 + NADH + H+ (R00214, EC 1.1.1.38). Catalysed by malate dehydrogenase (oxaloacetate-decarboxylating): TIA2EST36_01565, TIA2EST36_04395.
Pyruvate => Acetate. Pyruvate + Ubiquinone + H2O <=> Acetate + Ubiquinol + CO2 (R03145, EC 1.2.5.1). Catalysed by pyruvate dehydrogenase (quinone): TIA2EST36_07355.
Acetate <=> Acetyl-CoA. Succinyl-CoA + Acetate <=> Acetyl-CoA + Succinate (R10343, EC 2.8.3.18). Catalysed by succinyl-CoA:acetate CoA-transferase: TIA2EST36_10025.
Acetyl-CoA => Malonyl-CoA. ATP + Acetyl-CoA + HCO3- <=> ADP + Orthophosphate + Malonyl-CoA (R00742, EC 6.4.1.2). Catalysed by acetyl-CoA/propionyl-CoA/long-chain acyl-CoA carboxylase, biotin carboxylase, biotin carboxyl carrier protein: TIA2EST36_08425.
Acetyl-CoA => alpha-Isopropylmalate. alpha-Isopropylmalate + CoA <=> Acetyl-CoA + 3-Methyl-2-oxobutanoic acid + H2O (R01213, EC 2.3.3.13). Catalysed by 2-isopropylmalate synthase: TIA2EST36_04645.
Phosphoenolpyruvate => Pyruvate. Nucleoside triphosphate + Pyruvate <=> NDP + Phosphoenolpyruvate (R02320, EC 2.7.1.40). Catalysed by pyruvate kinase: TIA2EST36_03855.
Oxaloacetate <=> Phosphoenolpyruvate. Diphosphate + Oxaloacetate <=> Orthophosphate + Phosphoenolpyruvate + CO2 (R00346, EC 4.1.1.38). Catalysed by phosphoenolpyruvate carboxykinase (diphosphate): TIA2EST36_11420.
(S)-Malate <=> Fumarate. (S)-Malate <=> Fumarate + H2O (R01082, EC 4.2.1.2). Catalysed by fumarate hydratase, class II: fumC (TIA2EST36_11210).
(S)-Lactate <=> Pyruvate. (S)-Lactate + NAD+ <=> Pyruvate + NADH + H+ (R00703, EC 1.1.1.27). Catalysed by L-lactate dehydrogenase: TIA2EST36_00070, TIA2EST36_04390, TIA2EST36_09545.
Ethanol <=> Acetaldehyde. Ethanol + NADP+ <=> Acetaldehyde + NADPH + H+ (R00746, EC 1.1.1.2). Catalysed by alcohol dehydrogenase (NADP+): TIA2EST36_05300.
Ethanol <=> Acetaldehyde. Ethanol + NAD+ <=> Acetaldehyde + NADH + H+ (R00754, EC 1.1.1.1). Catalysed by alcohol dehydrogenase, propanol-preferring: TIA2EST36_02675.
(R)-S-Lactoylglutathione => (R)-Lactate. (R)-S-Lactoylglutathione + H2O <=> Glutathione + (R)-Lactate (R01736, EC 3.1.2.6). Catalysed by hydroxyacylglutathione hydrolase: TIA2EST36_05775.

Compounds on the reference map, across all species:
Pyruvate; Acetyl-CoA; Acetate; Oxaloacetate; Succinate; Formate; Thiamin diphosphate; Phosphoenolpyruvate; Malonyl-CoA; Acetaldehyde; Fumarate; (S)-Malate; (S)-Lactate; Acetyl phosphate; (R)-Lactate; Acetoacetyl-CoA; (S)-Lactaldehyde; Ethanol; Methylglyoxal; (R)-Lactaldehyde; (R)-2-Hydroxybutane-1,2,4-tricarboxylate; (R)-2-Ethylmalate; alpha-Isopropylmalate; Acetylenedicarboxylate; (R)-S-Lactoylglutathione; 2-Hydroxyethylenedicarboxylate; 2-(alpha-Hydroxyethyl)thiamine diphosphate; Acetyl adenylate; 2-Propylmalate; Enzyme N6-(lipoyl)lysine; Enzyme N6-(dihydrolipoyl)lysine; [Dihydrolipoyllysine-residue acetyltransferase] S-acetyldihydrolipoyllysine

Modules complete in this genome:
Pyruvate oxidation, pyruvate => acetyl-CoA (M00307)

Related pathways:
Glycolysis / Gluconeogenesis; Citrate cycle (TCA cycle); Fatty acid biosynthesis; Alanine, aspartate and glutamate metabolism; Glycine, serine and threonine metabolism; Valine, leucine and isoleucine biosynthesis; Lysine biosynthesis; Glyoxylate and dicarboxylate metabolism; Propanoate metabolism; Butanoate metabolism; Nicotinate and nicotinamide metabolism
